EMBL GEMs Nitrosococcus oceani ATCC 19707: genome-scale metabolic model of Nitrosococcus oceani ATCC 19707
Built automatically with CarveMe from the RefSeq genome (Machado et al. 2018, PMID 30192979).

The model has 1377 reactions, 1022 metabolites and 655 genes. Metabolites by compartment: cytosol 760, periplasm 163, extracellular space 99.
The model file names no subsystems; reactions are grouped by the subsystem or pathway that their identifiers have in BiGG, VMH, KEGG or MetaCyc, so a group may be only a fragment of its pathway.

Subsystems (reactions, genes):
- Glycerophospholipid metabolism: 132, 22
- Cofactor and Prosthetic Group Biosynthesis: 119, 100
- Cell Envelope Biosynthesis: 106, 38
- Exchange and demand reactions: 101, 0
- Transport, Inner Membrane: 90, 27
- Nucleotide Salvage Pathway: 74, 38
- Alternate Carbon Metabolism: 61, 47
- Membrane Lipid Metabolism: 54, 19
- Transport, Outer Membrane Porin: 54, 4
- Transport: 44, 28
- Lipopolysaccharide Biosynthesis / Recycling: 36, 19
- Arginine and proline metabolism: 32, 27
- Inorganic Ion Transport and Metabolism: 27, 22
- Transport, extracellular: 26, 17
- Murein Recycling: 25, 17
- Purine and Pyrimidine Biosynthesis: 20, 22
- Glycolysis / Gluconeogenesis: 19, 30
- Tyrosine, Tryptophan, and Phenylalanine Metabolism: 19, 19
- Oxidative Phosphorylation: 19, 41
- Valine, leucine, and isoleucine metabolism: 17, 11
- Methionine Metabolism: 14, 12
- Transport, Outer Membrane: 13, 10
- Cysteine Metabolism: 13, 17
- Reactions with no subsystem: 12, 7
- Pentose phosphate pathway: 12, 9
- Citric Acid Cycle: 11, 17
- Threonine and Lysine Metabolism: 11, 12
- Folate Metabolism: 11, 8
- Murein Biosynthesis: 11, 4
- PHAs Metabolism: 10, 1
- Amino acids and related molecules: 10, 6
- Histidine metabolism: 10, 14
- Nitrogen metabolism: 7, 5
- Alanine and Aspartate Metabolism: 6, 11
- Lysine metabolism: 6, 3
- Glycine and Serine Metabolism: 6, 6
- Glutamate metabolism: 6, 8
- Energy Metabolism: 5, 3
- Anaplerotic Reactions: 5, 4
- NAD Metabolism: 5, 3
- Tyrosine metabolism: 4, 3
- Butanoate metabolism: 4, 4
- Carbohydrates and related molecules: 4, 4
- Sulfur metabolism: 4, 2
- Pyrimidine metabolism: 4, 2
- Fatty Acid Metabolism: 4, 0
- Methylglyoxal Metabolism: 4, 3
- Vitamins and Cofactor Biosynthesis: 4, 2
- Pyruvate metabolism: 3, 4
- Amino Acid Metabolism: 3, 2
- Purine metabolism: 3, 0
- Aromatic Compound degradation: 3, 1
- Other Amino Acid Metabolism: 3, 3
- Folate biosynthesis: 3, 3
- Central Metabolism: 3, 2
- Glyoxylate and dicarboxylate metabolism: 3, 8
- Glycine, serine, alanine, and threonine metabolism: 3, 3
- Nucleotide Metabolism: 2, 2
- Nucleotides: 2, 3
- Purine synthesis: 2, 1
- TCA cycle: 2, 2
- Glycine, serine and threonine metabolism: 2, 1
- Riboflavin metabolism: 2, 3
- Galactose metabolism: 2, 0
- Glyoxylate Metabolism: 2, 2
- Biomass and maintenance functions: 2, 2
- Gluconeogenesis: 2, 3
- Respiration: 2, 2
- Glycogen and sucrose metabolism: 2, 2
- Benzoate degradation: 1, 1
- Urea cycle and metabolism of amino groups: 1, 1
- Fatty Acid Degradation: 1, 1
- Propanoate metabolism: 1, 1
- Pyruvate Met: 1, 1
- Nucleotides and nucleic acids: 1, 0
- Coenzymes and prosthetic groups: 1, 0
- IMP Biosynthesis: 1, 1
- Stickland Reaction: 1, 1
- Redox Metabolism: 1, 1
- Transport, ABC system: 1, 0
- Alternate Carbon and Nitrogen source, Amines and Polyamines Metabolism: 1, 1
- Membrane bioenergetics: 1, 0
- Fatty acid activation: 1, 1
- Membrane Metabolism: 1, 0
- Glycerolipid metabolism: 1, 2
- Terpenoid backbone biosynthesis: 1, 1
- Citrate cycle (TCA cycle): 1, 0
- Channel-type facilitator: 1, 2
- Starch and sucrose metabolism: 1, 1
- Polyprenyl Metabolism: 1, 1
- Inositol phosphate metabolism: 1, 1
- 1 2 Propanediol Catabolism: 1, 0
- Nicotinate and nicotinamide metabolism: 1, 1
- Other: 1, 0
- Nitrite metabolism: 1, 1
- Glutathione metabolism: 1, 1
- Putative Transporters: 1, 1
- Alanine, aspartate and glutamate metabolism: 1, 1
- SUCC transport: 1, 1
- Phosphate and sulfur: 1, 2
- Cofactor and Prosthetic Group Metabolism: 1, 2
- Thiamine metabolism: 1, 0
- Tryptophan metabolism: 1, 1
- UREA CYCLE: 1, 7

Biomass reaction Biomass reaction: 0.000215957 10-Formyltetrahydrofolate + 0.497466 L-Alanine + 0.000215957 S-Adenosyl-L-methionine + 0.286451 L-Arginine + 0.233442 L-Asparagine + 0.233442 L-Aspartate + 52.4155 ATP + 0.00504062 Calcium + 0.00504062 Chloride + 0.000557809 Coenzyme A + 9.68419e-05 Co2+ + 0.129292 CTP + 0.000686609 Cu2+ + 0.0886878 L-Cysteine + 0.0253397 DATP + 0.0261638 DCTP + 0.0261638 DGTP + 0.0253397 DTTP + 0.000215957 Flavin adenine dinucleotide oxidized + 0.00650293 Fe2+ + 0.00756142 Fe3+ + 0.254849 L-Glutamine + 0.254849 L-Glutamate + 0.59329 Glycine + 0.208303 GTP + 47.0666 H2O + 0.0917461 L-Histidine + 0.281354 L-Isoleucine + 0.189029 Potassium + 0.436303 L-Leucine + 0.332324 L-Lysine + 0.148832 L-Methionine + 0.00840103 Magnesium + 0.000215957 5,10-Methylenetetrahydrofolate + 0.000669178 Mn2+ + 9.68419e-05 Menaquinol 8 + 0.00177318 Nicotinamide adenine dinucleotide + 0.000432883 Nicotinamide adenine dinucleotide phosphate + 0.179414 L-Phenylalanine + 0.214074 L-Proline + 0.000215957 Pyridoxal 5'-phosphate + 0.000215957 Riboflavin + 0.208977 L-Serine + 0.004201 Sulfate + 0.000215957 5,6,7,8-Tetrahydrofolate + 0.000215957 Thiamine diphosphate + 0.245675 L-Threonine + 0.0550478 L-Tryptophan + 0.133541 L-Tyrosine + 0.0968419 Undecaprenyl-diphospho-N-acetylmuramoyl-(N-acetylglucosamine)-L-ala-D-glu-meso-2,6-diaminopimeloyl-D-ala-D-ala + 0.139553 UTP + 0.409798 L-Valine + 0.000330231 Zinc => 52.2462 ADP + 52.2462 H+ + 52.242 Phosphate + 0.749462 Diphosphate